A KEGG organism pathway
Organism: Bacillus siamensis (Prokaryotes > Bacteria > Bacilli > Bacillus)
Projected from a reference pathway through KEGG orthologs, so not all of it need apply to this organism.

[Reactions]
- Chorismate <=> Isochorismate (R01717, EC 5.4.4.2). Catalysed by isochorismate synthase: CWD84_04830; menaquinone-specific isochorismate synthase: CWD84_05475.
- Isochorismate => (2S,3S)-2,3-Dihydro-2,3-dihydroxybenzoate. Isochorismate + H2O <=> (2S,3S)-2,3-Dihydro-2,3-dihydroxybenzoate + Pyruvate (R03037, EC 3.3.2.1). Catalysed by bifunctional isochorismate lyase / aryl carrier protein: CWD84_04840.
- (2S,3S)-2,3-Dihydro-2,3-dihydroxybenzoate => 2,3-Dihydroxybenzoate. (2S,3S)-2,3-Dihydro-2,3-dihydroxybenzoate + NAD+ <=> 2,3-Dihydroxybenzoate + NADH + H+ (R01505, EC 1.3.1.28). Catalysed by 2,3-dihydro-2,3-dihydroxybenzoate dehydrogenase: CWD84_04825.
- 2,3-Dihydroxybenzoate => Enterochelin. 6 ATP + 3 2,3-Dihydroxybenzoate + 3 L-Serine <=> Enterochelin + 6 AMP + 6 Diphosphate (R07644, EC 6.3.2.14). Catalysed by bifunctional isochorismate lyase / aryl carrier protein: CWD84_04840; 2,3-dihydroxybenzoate---[aryl-carrier protein] ligase: CWD84_04835.

[Other genes on the map]
- CWD84_04845: non-ribosomal peptide synthetase [K04780; EC 6.2.1.66]

[Compounds on the reference map, across all species]
Citrate; 2,3-Dihydroxybenzoate; 3,4-Dihydroxybenzoate; Chorismate; Spermidine; Salicylate; Isochorismate; 3-Dehydroshikimate; (2S,3S)-2,3-Dihydro-2,3-dihydroxybenzoate; Enterochelin; Vibriobactin; Pyochelin; Yersiniabactin; Mycobactin S; Corynebactin; Myxochelin A; Myxochelin B; 3,4-Dihydroxybenzoyl-[aryl-carrier protein]; (3,4-Dihydroxybenzoyl)adenylate; N-Citryl-spermidine; N1-(3,4-Dihydroxybenzoyl)-N8-citryl spermidine; N8,N'8-Citryl-bis(spermidine); N1-(3,4-Dihydroxybenzoyl)-N8,N'8-citryl-bis(spermidine); Petrobactin

Name of this pathway: Biosynthesis of siderophore group nonribosomal peptides - Bacillus siamensis
KEGG pathway bsia01053
Class: Metabolism > Metabolism of terpenoids and polyketides

[Related pathways]
- Phenylalanine, tyrosine and tryptophan biosynthesis
